# FGF23
Organism: Macaca mulatta

Receptors in cell-cell communication lists:
- FGFR1: listed by ConnectomeDB2025; inferred from the human pair; PMID 16081635, 16597617
- FGFR2: listed by ConnectomeDB2025; inferred from the human pair; PMID 16081635, 16597617
- FGFR3: listed by ConnectomeDB2025; inferred from the human pair; PMID 12032146, 16081635, 16597617
- KL: listed by ConnectomeDB2025; inferred from the human pair; PMID 30605400
- ZNF346: listed by ConnectomeDB2025; inferred from the human pair; PMID 16081635, 16597617